S-adenosylmethioninamine biosynthesis in Virgibacillus necropolis

Class: Amine and polyamine biosynthesis. Proteins placed by automatic annotation (unreviewed entries).

Sub-pathway: S-adenosylmethioninamine from S-adenosyl-L-methionine
Step 1 of 1: adenosylmethionine decarboxylase (EC 4.1.1.50). Genes: speH (CFK40_08390, A0A221MBP5)
  S-adenosyl-L-methionine + H(+) = S-adenosyl 3-(methylsulfanyl)propylamine + CO2 [RHEA:15981]
